# Arginine and proline metabolism - Pseudodesulfovibrio thermohalotolerans
KEGG pathway pthe00330
Organism: Pseudodesulfovibrio thermohalotolerans (Prokaryotes > Bacteria > Thermodesulfobacteriota > Pseudodesulfovibrio)
Projected from a reference pathway through KEGG orthologs, so not all of it need apply to this organism.
Only part of this genome's gene assignments is listed here.
Class: Metabolism > Amino acid metabolism

[Proline biosynthesis, glutamate => proline (module M00015, complete in this genome)]
1. L-Glutamate => L-Glutamyl 5-phosphate. ATP + L-Glutamate <=> ADP + L-Glutamyl 5-phosphate (R00239, EC 2.7.2.11). Catalysed by glutamate 5-kinase: proB (LF599_14420).
2. L-Glutamyl 5-phosphate => L-Glutamate 5-semialdehyde. L-Glutamate 5-semialdehyde + Orthophosphate + NADP+ <=> L-Glutamyl 5-phosphate + NADPH + H+ (R03313, EC 1.2.1.41). Catalysed by glutamate-5-semialdehyde dehydrogenase: LF599_05260.
3. L-Glutamate 5-semialdehyde <=> (S)-1-Pyrroline-5-carboxylate. L-Glutamate 5-semialdehyde <=> (S)-1-Pyrroline-5-carboxylate + H2O (R03314). Non-enzymatic.
4. (S)-1-Pyrroline-5-carboxylate <=> L-Proline. L-Proline + NADP+ <=> (S)-1-Pyrroline-5-carboxylate + NADPH + H+ (R01251, EC 1.5.1.2). Catalysed by pyrroline-5-carboxylate reductase: proC (LF599_02880), proC (LF599_09690).

[Proline degradation, proline => glutamate (module M00970, complete in this genome)]
1. L-Proline => (S)-1-Pyrroline-5-carboxylate. L-Proline + Quinone <=> (S)-1-Pyrroline-5-carboxylate + Hydroquinone (R01253, EC 1.5.5.2). Catalysed by RHH-type transcriptional regulator, proline utilization regulon repressor / proline dehydrogenase / delta 1-pyrroline-5-carboxylate dehydrogenase: LF599_06000.
2. (S)-1-Pyrroline-5-carboxylate <=> L-Glutamate 5-semialdehyde. L-Glutamate 5-semialdehyde <=> (S)-1-Pyrroline-5-carboxylate + H2O (R03314). Non-enzymatic.
3. L-Glutamate 5-semialdehyde => L-Glutamate. L-Glutamate 5-semialdehyde + NADP+ + H2O <=> L-Glutamate + NADPH + H+ (R13148, EC 1.2.1.88). Catalysed by RHH-type transcriptional regulator, proline utilization regulon repressor / proline dehydrogenase / delta 1-pyrroline-5-carboxylate dehydrogenase: LF599_06000.

[Proline metabolism (module M00972, partly present)]
1. L-Ornithine <=> L-Glutamate 5-semialdehyde. L-Ornithine + 2-Oxoglutarate <=> L-Glutamate 5-semialdehyde + L-Glutamate (R00667, EC 2.6.1.13). Catalysed by ornithine--oxo-acid transaminase: rocD (LF599_00930).
2. L-Glutamate 5-semialdehyde <=> (S)-1-Pyrroline-5-carboxylate. L-Glutamate 5-semialdehyde <=> (S)-1-Pyrroline-5-carboxylate + H2O (R03314). Non-enzymatic.
3. (S)-1-Pyrroline-5-carboxylate <=> L-Proline. L-Proline + NAD+ <=> (S)-1-Pyrroline-5-carboxylate + NADH + H+ (R01248, EC 1.5.1.2). Catalysed by pyrroline-5-carboxylate reductase: proC. Alternatively: Reaction R01251 (proC), as in step 4 of module M00015.
4. L-Proline => (S)-1-Pyrroline-5-carboxylate. Reaction R01253 (LF599_06000), as in step 1 of module M00970.

[Polyamine biosynthesis, arginine => agmatine => putrescine => spermidine (module M00133, partly present)]
1. L-Arginine => Agmatine. L-Arginine <=> Agmatine + CO2 (R00566, EC 4.1.1.19). Catalysed by arginine decarboxylase: speA (LF599_07260).
2. Agmatine => Putrescine. Agmatine + H2O <=> Putrescine + Urea (R01157, EC 3.5.3.11). Catalysed by agmatinase: speB (LF599_04470).
3. New starting compound: S-Adenosyl-L-methionine => S-Adenosylmethioninamine. Reaction R00178.
4. S-Adenosylmethioninamine + Putrescine => Spermidine. Reaction R01920.

[Further reactions]
- Putrescine => 4-Aminobutyraldehyde. Putrescine + 2-Oxoglutarate <=> 4-Aminobutyraldehyde + L-Glutamate (R01155, EC 2.6.1.82). Catalysed by putrescine aminotransferase: LF599_12365.
- Agmatine => N1-[(S)-3-amino-3-carboxypropyl]agmatine. N1-[(S)-3-amino-3-carboxypropyl]agmatine + NADP+ + H2O <=> Agmatine + L-Aspartate 4-semialdehyde + NADPH + H+ (R13291, EC 1.5.1.55). Catalysed by carboxyaminopropylagmatine dehydrogenase: LF599_07255.
- N1-[(S)-3-amino-3-carboxypropyl]agmatine => N1-(3-Aminopropyl)agmatine. N1-[(S)-3-amino-3-carboxypropyl]agmatine <=> N1-(3-Aminopropyl)agmatine + CO2 (R13284, EC 4.1.1.127). Catalysed by carboxyaminopropylagmatine decarboxylase: nspC (LF599_07250).
- N1-(3-Aminopropyl)agmatine => Urea + Spermidine. N1-(3-Aminopropyl)agmatine + H2O <=> Spermidine + Urea (R10347, EC 3.5.3.24). Catalysed by N1-aminopropylagmatine ureohydrolase: speB (LF599_07245).
- N-Methylhydantoin <=> N-Carbamoylsarcosine. ATP + N-Methylhydantoin + 2 H2O <=> ADP + Orthophosphate + N-Carbamoylsarcosine (R03187, EC 3.5.2.14). Catalysed by N-methylhydantoinase A: LF599_04435; N-methylhydantoinase B: LF599_06155.
- L-Glutamate 5-semialdehyde => L-Glutamate. L-Glutamate 5-semialdehyde + NAD+ + H2O <=> L-Glutamate + NADH + H+ (R00245, EC 1.2.1.88). Catalysed by RHH-type transcriptional regulator, proline utilization regulon repressor / proline dehydrogenase / delta 1-pyrroline-5-carboxylate dehydrogenase: LF599_06000.
- (S)-1-Pyrroline-5-carboxylate => L-Glutamate. (S)-1-Pyrroline-5-carboxylate + NAD+ + 2 H2O <=> L-Glutamate + NADH + H+ (R00707, EC 1.2.1.88). Catalysed by RHH-type transcriptional regulator, proline utilization regulon repressor / proline dehydrogenase / delta 1-pyrroline-5-carboxylate dehydrogenase: LF599_06000.
- L-1-Pyrroline-3-hydroxy-5-carboxylate => Hydroxyproline. Hydroxyproline + NAD+ <=> L-1-Pyrroline-3-hydroxy-5-carboxylate + NADH + H+ (R03291, EC 1.5.1.2). Catalysed by pyrroline-5-carboxylate reductase: proC.
- L-1-Pyrroline-3-hydroxy-5-carboxylate => Hydroxyproline. Hydroxyproline + NADP+ <=> L-1-Pyrroline-3-hydroxy-5-carboxylate + NADPH + H+ (R03293, EC 1.5.1.2). Catalysed by pyrroline-5-carboxylate reductase: proC.
- L-4-Hydroxyglutamate semialdehyde => L-erythro-4-Hydroxyglutamate. L-erythro-4-Hydroxyglutamate + NADH + H+ <=> L-4-Hydroxyglutamate semialdehyde + NAD+ + H2O (R05051, EC 1.2.1.88). Catalysed by RHH-type transcriptional regulator, proline utilization regulon repressor / proline dehydrogenase / delta 1-pyrroline-5-carboxylate dehydrogenase: LF599_06000.
- L-erythro-4-Hydroxyglutamate => (4R)-4-Hydroxy-2-oxoglutarate. L-erythro-4-Hydroxyglutamate + 2-Oxoglutarate <=> (4R)-4-Hydroxy-2-oxoglutarate + L-Glutamate (R05052, EC 2.6.1.1). Catalysed by aspartate aminotransferase: LF599_16095; aspartate aminotransferase: LF599_15590.
- L-1-Pyrroline-3-hydroxy-5-carboxylate => L-erythro-4-Hydroxyglutamate. L-1-Pyrroline-3-hydroxy-5-carboxylate + NAD+ + 2 H2O <=> L-erythro-4-Hydroxyglutamate + NADH + H+ (R04444, EC 1.2.1.88). Catalysed by RHH-type transcriptional regulator, proline utilization regulon repressor / proline dehydrogenase / delta 1-pyrroline-5-carboxylate dehydrogenase: LF599_06000.
- L-1-Pyrroline-3-hydroxy-5-carboxylate => L-erythro-4-Hydroxyglutamate. L-1-Pyrroline-3-hydroxy-5-carboxylate + NADP+ + 2 H2O <=> L-erythro-4-Hydroxyglutamate + NADPH + H+ (R04445, EC 1.2.1.88). Catalysed by RHH-type transcriptional regulator, proline utilization regulon repressor / proline dehydrogenase / delta 1-pyrroline-5-carboxylate dehydrogenase: LF599_06000.

[Modules complete in this genome]
- Proline biosynthesis, glutamate => proline (M00015)
- Proline degradation, proline => glutamate (M00970)
